# Cytoskeleton organisation > nuclear dynamics > nuclear shape determination > lamin-like protein (CRWN)

Organism: Zea mays
Source: MapMan bin assignment (PLAZA 5.0)

Genes assigned to this bin (2):
- LOC103653975 (protein CROWDED NUCLEI 1)
- LOC100216960 (uncharacterized LOC100216960)

Identifier: 20.4.3.1
Parent bin: Cytoskeleton organisation > nuclear dynamics > nuclear shape determination
